Protein lipoylation via endogenous pathway in Microbacterium halimionae

Class: Protein modification. Proteins placed by automatic annotation (unreviewed entries).

Sub-pathway: protein N(6)-(lipoyl)lysine from octanoyl-[acyl-carrier-protein]
Step 1 of 2: lipoyl(octanoyl) transferase (EC 2.3.1.181). Genes: lipB (FHX48_000956, A0A7W3JNB4)
  octanoyl-[ACP] + L-lysyl-[protein] = N(6)-octanoyl-L-lysyl-[protein] + holo-[ACP] + H(+) [RHEA:17665]
Step 2 of 2: lipoyl synthase (EC 2.8.1.8). Genes: lipA (FHX48_000955, A0A7W3JN20), lipA (FHX48_002550, A0A7W3PMU5)
  [[Fe-S] cluster scaffold protein carrying a second [4Fe-4S](2+) cluster] + N(6)-octanoyl-L-lysyl-[protein] + 2 oxidized [2Fe-2S]-[ferredoxin] + 2 S-adenosyl-L-methionine + 4 H(+) = [[Fe-S] cluster scaffold protein] + N(6)-[(R)-dihydrolipoyl]-L-lysyl-[protein] + 4 Fe(3+) + 2 hydrogen sulfide + 2 5'-deoxyadenosine + 2 L-methionine + 2 reduced [2Fe-2S]-[ferredoxin] [RHEA:16585]
